Organism: Novosphingobium marinum. Proteins placed by automatic annotation (unreviewed entries).

Sub-pathway: glutathione from L-cysteine and L-glutamate
Step 2 of 2: glutathione synthase (EC 6.3.2.3). Genes: gshB (FHS75_000523, A0A7Z0BTL5)
  gamma-L-glutamyl-L-cysteine + glycine + ATP = glutathione + ADP + phosphate + H(+) [RHEA:13557]

Pathway: glutathione biosynthesis (sulfur metabolism) in Novosphingobium marinum.
